Organism: Acetobacterium woodii DSM 1030, genome GCF_000247605.1 (Clostridia); 4 of 15 orthologous groups of one pathway present.

- NuoG, NADH dehydrogenase/NADH:ubiquinone oxidoreductase 75 kD subunit (chain G) (COG1034; EC 7.1.1.2): AWO_RS06065 (WP_052307068.1, 586 aa), AWO_RS11035 (WP_014356516.1, 1168 aa), AWO_RS16610 (WP_041669282.1, 129 aa), AWO_RS18445 (WP_052307067.1, 110 aa)
  a ubiquinone + NADH + 5 H(+)(in) = a ubiquinol + NAD(+) + 4 H(+)(out)
- NuoI, Formate hydrogenlyase subunit 6/NADH:ubiquinone oxidoreductase 23 kD subunit (chain I) (COG1143; EC 7.1.1.2): AWO_RS02605 (WP_014354913.1, 79 aa), AWO_RS04180 (WP_014355220.1, 459 aa), AWO_RS08105 (WP_014355959.1, 396 aa), AWO_RS08385 (WP_014356015.1, 294 aa), AWO_RS10680 (WP_014356448.1, 251 aa), AWO_RS11060 (WP_014356521.1, 397 aa), AWO_RS12520 (WP_014356790.1, 1174 aa), AWO_RS13900 (WP_014357049.1, 599 aa), AWO_RS14405 (WP_014357152.1, 134 aa), AWO_RS16330 (WP_014357509.1, 55 aa), AWO_RS17500 (WP_014357743.1, 568 aa), AWO_RS18100 (WP_041669641.1, 55 aa)
  a ubiquinone + NADH + 5 H(+)(in) = a ubiquinol + NAD(+) + 4 H(+)(out)
- NuoF, NADH:ubiquinone oxidoreductase, NADH-binding 51 kD subunit (chain F) (COG1894; EC 7.1.1.2): AWO_RS06070 (WP_014355566.1, 502 aa), AWO_RS11040 (WP_014356517.1, 583 aa), AWO_RS13900 (WP_014357049.1, 599 aa)
  a ubiquinone + NADH + 5 H(+)(in) = a ubiquinol + NAD(+) + 4 H(+)(out)
- NuoE, NADH:ubiquinone oxidoreductase 24 kD subunit (chain E) (COG1905; EC 7.1.1.2): AWO_RS07280 (WP_014355802.1, 80 aa), AWO_RS11045 (WP_014356518.1, 177 aa), AWO_RS13915 (WP_052307096.1, 156 aa)
  a ubiquinone + NADH + 5 H(+)(in) = a ubiquinol + NAD(+) + 4 H(+)(out)
Not found in this genome: NuoB (COG0377), NuoD (COG0649), NuoK (COG0713), NuoA (COG0838), NuoJ (COG0839), NuoC (COG0852), NuoH (COG1005), NuoN (COG1007), NuoM (COG1008), NuoL (COG1009), NDUFA12 (COG3761)

Pathway or system: NADH dehydrogenase.
